# Coenzyme metabolism > NAD/NADP biosynthesis > Preiss-Handler salvage pathway > nicotinamidase (NIC)

Organism: Carpinus fangiana
Source: MapMan bin assignment (PLAZA 5.0)

Genes assigned to this bin (4):
Cfa005742 Cfa005744 Cfa006878 Cfa008745

Identifier: 7.9.2.1
Parent bin: Coenzyme metabolism > NAD/NADP biosynthesis > Preiss-Handler salvage pathway
